Biotin biosynthesis in Aquirufa nivalisilvae HME7025

Genome GCF_003143535.1 (Bacteroidota); 7 of 8 orthologous groups present.

- UbiE, Ubiquinone/menaquinone biosynthesis C-methylase UbiE/MenG (COG2226): HME7025_RS03350 (WP_109322286.1, 233 aa), HME7025_RS03430 (WP_109322302.1, 178 aa), HME7025_RS06865 (WP_109322924.1, 254 aa), HME7025_RS09280 (WP_109323367.1, 240 aa), HME7025_RS10135 (WP_109323582.1, 241 aa), HME7025_RS12455 (WP_109324524.1, 301 aa), HME7025_RS12790 (WP_109325462.1, 281 aa)
- CypX, Cytochrome P450 (COG2124; EC 1.14.14.46): HME7025_RS12395 (WP_109324493.1, 395 aa)
- BioF, 7-keto-8-aminopelargonate synthetase (COG0156; EC 2.3.1.47): HME7025_RS03985 (WP_109322401.1, 395 aa), HME7025_RS06320 (WP_109322820.1, 417 aa), HME7025_RS09540 (WP_109323415.1, 335 aa), HME7025_RS10745 (WP_109323901.1, 380 aa)
- BioA, Adenosylmethionine-8-amino-7-oxononanoate aminotransferase (COG0161; EC 2.6.1.62): HME7025_RS10755 (WP_109323903.1, 435 aa)
- BioD, Dethiobiotin synthetase (COG0132; EC 6.3.3.3): HME7025_RS10750 (WP_109323902.1, 203 aa)
- BioB, Biotin synthase (COG0502; EC 2.8.1.6): HME7025_RS02545 (WP_109322133.1, 339 aa)
- BirA2, Biotin-protein ligase (COG0340; EC 6.3.4.15): HME7025_RS04990 (WP_154401932.1, 262 aa)
Not found in this genome: BioW (COG1424)
